# RNA processing > pre-mRNA splicing > U6-associated LSm accessory ribonucleoprotein complex > component LSm1

Organism: Elaeis guineensis
Source: MapMan bin assignment (PLAZA 5.0)

Genes assigned to this bin (2):
- p5.00_sc00036_p0062
- p5.00_sc00035_p0171

Identifier: 16.2.3.1
Parent bin: RNA processing > pre-mRNA splicing > U6-associated LSm accessory ribonucleoprotein complex
